Pathway: tenoxicam pharmacodynamics pathway
Species: Rattus rattus
Database: Rat Genome Database Pathway Ontology annotations
Description: The pathway of tenoxicam-target interaction and of the biochemical or physiological responses to drug. Tenoxicam is thought to inhibit cyclooxygenases and thus block prostaglandin synthesis. Genetic variations can cause differences in the response of the organism to the drug.
Identifier: PW:0001795
Parent terms: is a tenoxicam drug pathway
Evidence codes: ISO sequence orthology

Genes annotated directly: ISO from SMPDB (18):
- Ephx2 (epoxide hydrolase 2)
- Tbxas1 (thromboxane A synthase 1)
- Ptgis (prostaglandin I2 synthase)
- Prxl2b (peroxiredoxin like 2B)
- Ptgs1 (prostaglandin-endoperoxide synthase 1)
- LOC116890905 (cytochrome P450 2E1)
- Ptges (prostaglandin E synthase)
- Alox15b (arachidonate 15-lipoxygenase type B)
- Ptgs2 (prostaglandin-endoperoxide synthase 2)
- LOC116896241 (cytochrome P450 2U1)
- Alox12b (arachidonate 12-lipoxygenase, 12R type)
- Gpx1 (glutathione peroxidase 1)
- Alox12 (arachidonate 12-lipoxygenase, 12S type)
- Ptgds (prostaglandin D2 synthase)
- Ggt1 (gamma-glutamyltransferase 1)
- Alox5 (arachidonate 5-lipoxygenase)
- Ltc4s (leukotriene C4 synthase)
- Lta4h (leukotriene A4 hydrolase)
